Organism: Robinsoniella peoriensis. Proteins placed by automatic annotation (unreviewed entries).

Sub-pathway: IMP from hypoxanthine
Step 1 of 1: hypoxanthine phosphoribosyltransferase (EC 2.4.2.8). Genes: hpt (DSM106044_04155, A0A4U8Q2R8)
  IMP + diphosphate = hypoxanthine + 5-phospho-alpha-D-ribose 1-diphosphate [RHEA:17973]
  GMP + diphosphate = guanine + 5-phospho-alpha-D-ribose 1-diphosphate [RHEA:25424]

Pathway: IMP biosynthesis via salvage pathway (purine metabolism) in Robinsoniella peoriensis.
